L-methionine biosynthesis via de novo pathway in Halobellus clavatus

Class: Amino-acid biosynthesis. Proteins placed by automatic annotation (unreviewed entries).

Sub-pathway: L-homoserine from L-aspartate
Step 1 of 3: aspartate kinase (EC 2.7.2.4). Genes: SAMN04487946_10276 (A0A1H3E8K9)
  L-aspartate + ATP = 4-phospho-L-aspartate + ADP [RHEA:23776]

Sub-pathway: O-acetyl-L-homoserine from L-homoserine
Step 1 of 1: homoserine O-acetyltransferase (EC 2.3.1.31). Genes: metXA (SAMN04487946_102248, A0A1H3EF78)
  L-homoserine + acetyl-CoA = O-acetyl-L-homoserine + CoA [RHEA:13701]

Not placed at a step:
Other members. Genes: SAMN04487946_11274 (A0A1H3J9K7)
